Organism: Flagellimonas lutaonensis. Proteins placed by automatic annotation (unreviewed entries).

Member: 3-deoxy-8-phosphooctulonate synthase (EC 2.5.1.55). Genes: VC82_689 (A0A0D5YPX1)
  D-arabinose 5-phosphate + phosphoenolpyruvate + H2O = 3-deoxy-alpha-D-manno-2-octulosonate-8-phosphate + phosphate [RHEA:14053]

Pathway: lipopolysaccharide biosynthesis (bacterial outer membrane biogenesis) in Flagellimonas lutaonensis.
